L-tryptophan biosynthesis in Boseongicola aestuarii

Class: Amino-acid biosynthesis. Proteins placed by automatic annotation (unreviewed entries).

Sub-pathway: L-tryptophan from chorismate
Step 1 of 5: anthranilate synthase (EC 4.1.3.27). Genes: trpE (BOA8489_00565, A0A238IVG2)
  chorismate + L-glutamine = anthranilate + pyruvate + L-glutamate + H(+) [RHEA:21732]
Step 2 of 5: anthranilate phosphoribosyltransferase (EC 2.4.2.18). Genes: trpD (BOA8489_00212, A0A238IVZ8)
  N-(5-phospho-beta-D-ribosyl)anthranilate + diphosphate = 5-phospho-alpha-D-ribose 1-diphosphate + anthranilate [RHEA:11768]
Step 3 of 5: phosphoribosylanthranilate isomerase (EC 5.3.1.24). Genes: trpF (BOA8489_01881, A0A238IZ53)
  N-(5-phospho-beta-D-ribosyl)anthranilate = 1-(2-carboxyphenylamino)-1-deoxy-D-ribulose 5-phosphate [RHEA:21540]
Step 4 of 5: indole-3-glycerol-phosphate synthase (EC 4.1.1.48). Genes: trpC (BOA8489_00208, A0A238IUP6)
  1-(2-carboxyphenylamino)-1-deoxy-D-ribulose 5-phosphate + H(+) = (1S,2R)-1-C-(indol-3-yl)glycerol 3-phosphate + CO2 + H2O [RHEA:23476]
Step 5 of 5: tryptophan synthase (EC 4.2.1.20). Genes: trpA (BOA8489_01874, A0A238J0H8), trpB (BOA8489_02701, A0A238J323)
  (1S,2R)-1-C-(indol-3-yl)glycerol 3-phosphate + L-serine = D-glyceraldehyde 3-phosphate + L-tryptophan + H2O [RHEA:10532]
